Pyridoxine 5'-phosphate biosynthesis in Acidihalobacter aeolianus

Class: Cofactor biosynthesis. Proteins placed by automatic annotation (unreviewed entries).

Sub-pathway: pyridoxine 5'-phosphate from D-erythrose 4-phosphate
Step 3 of 5: phosphoserine transaminase (EC 2.6.1.52). Genes: serC (BJI67_09140, A0A1D8K8C3)
  4-(phosphooxy)-L-threonine + 2-oxoglutarate = (R)-3-hydroxy-2-oxo-4-phosphooxybutanoate + L-glutamate [RHEA:16573]
  O-phospho-L-serine + 2-oxoglutarate = 3-phosphooxypyruvate + L-glutamate [RHEA:14329]
Step 4 of 5: 4-hydroxythreonine-4-phosphate dehydrogenase (EC 1.1.1.262). Genes: pdxA (BJI67_04345, A0A1D8K638)
  4-(phosphooxy)-L-threonine + NAD(+) = 3-amino-2-oxopropyl phosphate + CO2 + NADH [RHEA:32275]
Step 5 of 5: pyridoxine 5'-phosphate synthase (EC 2.6.99.2). Genes: pdxJ (BJI67_09460, A0A1D8K8J7)
  3-amino-2-oxopropyl phosphate + 1-deoxy-D-xylulose 5-phosphate = pyridoxine 5'-phosphate + phosphate + 2 H2O + H(+) [RHEA:15265]
